DNA replication in Amycolatopsis sulphurea

Class: Genetic information processing. Proteins placed by automatic annotation (unreviewed entries).

Member: ribonucleoside-diphosphate reductase (EC 1.17.4.1). Genes: ATK36_0241 (A0A2A9G1D3), ATK36_0242 (A0A2A9G1I9)
  a 2'-deoxyribonucleoside 5'-diphosphate + [thioredoxin]-disulfide + H2O = a ribonucleoside 5'-diphosphate + [thioredoxin]-dithiol [RHEA:23252]
